Organism: Marchantia polymorpha
Source: MapMan bin assignment (MapMan store resource 538)

Genes assigned to this bin (2):
- yp_009479597.1
- mapoly0044s0072

MapMan bin: Photosynthesis > photophosphorylation > ATP synthase complex > membrane CF0 subcomplex > subunit a
Identifier: 1.1.9.1.1
Parent bin: Photosynthesis > photophosphorylation > ATP synthase complex > membrane CF0 subcomplex
